Inorganic Ion Transport and Metabolism in Coxiella burnetii RSA 493
Subsystem of EMBL GEMs Coxiella burnetii RSA 493, a genome-scale metabolic model of Coxiella burnetii RSA 493. It holds 21 reactions and 8 genes.
The model file names no subsystems; reactions are grouped by the subsystem or pathway that their identifiers have in BiGG, VMH, KEGG or MetaCyc, so a group may be only a fragment of its pathway.

1. Calcium / sodium antiporter (1:1)
   Calcium [cytosol] + Sodium [periplasm] <-> Sodium [cytosol] + Calcium [periplasm]
   Genes: CBU_0095

2. Chloride transport out via proton antiport (2:1) (periplasm)
   H+ [cytosol] + 2 Chloride [periplasm] -> 2 Chloride [cytosol] + H+ [periplasm]

3. Cobalt (Co+2) transport out via proton antiport (periplasm)
   Co2+ [cytosol] + H+ [periplasm] -> H+ [cytosol] + Co2+ [periplasm]
   Genes: czcD.1

4. Copper transport in via permease (no H+)
   Cu2+ [periplasm] -> Cu2+ [cytosol]

5. Iron (II) transport via ABC system (periplasm)
   ATP [cytosol] + H2O [cytosol] + Fe2+ [periplasm] -> ADP [cytosol] + Fe2+ [cytosol] + H+ [cytosol] + Phosphate [cytosol]
   Genes: feoB

6. Fe-enterobactin transport via ABC system (periplasm), EC 3.6.3.34
   ATP [cytosol] + H2O [cytosol] + Fe-enterobactin [periplasm] -> ADP [cytosol] + Fe-enterobactin [cytosol] + H+ [cytosol] + Phosphate [cytosol]

7. Enterochelin Esterase (Fe containing)
   Fe-enterobactin + 3 H2O -> 3 2,3-dihydroxybenzoylserine + Fe3+ + 3 H+  (cytosol)

8. Fe-enterobactin reduction (Fe(III)-unloading)
   FADH2 + 2 Fe-enterobactin -> 2 Enterochelin + FAD + 2 Fe2+ + 2 H+  (cytosol)

9. Enterochelin transport (secretion periplasm)
   Enterochelin [periplasm] + H+ [periplasm] -> H+ [cytosol] + Enterochelin [extracellular space]
   Genes: CBU_0056

10. Potassium transport out via proton antiport (periplasm)
   Potassium [cytosol] + H+ [periplasm] -> H+ [cytosol] + Potassium [periplasm]
   Genes: CBU_0371 or rosB or CBU_1179

11. Magnesium (Mg+2) transport in/out via proton antiport (periplasm)
   2 H+ [cytosol] + Magnesium [periplasm] <-> Magnesium [cytosol] + 2 H+ [periplasm]

12. Manganese (Mn+2) transport out via proton antiport (periplasm)
   Mn2+ [cytosol] + H+ [periplasm] -> H+ [cytosol] + Mn2+ [periplasm]
   Genes: czcD.1

13. Sodium transport out via proton antiport (cytoplasm to periplasm)
   Sodium [cytosol] + H+ [periplasm] -> H+ [cytosol] + Sodium [periplasm]
   Genes: CBU_0371 or CBU_1179 or nhaP.2

14. Ammonia reversible transport (periplasm)
   Ammonium [periplasm] <-> Ammonium [cytosol]
   Genes: none (spontaneous)

15. Nickle (Ni+2) transport out via proton antiport (periplasm)
   Nickel [cytosol] + H+ [periplasm] -> H+ [cytosol] + Nickel [periplasm]
   Genes: czcD.1

16. Nitrate transport in via nitrite antiport (periplasm)
   Nitrite [cytosol] + Nitrate [periplasm] -> Nitrate [cytosol] + Nitrite [periplasm]

17. Sulfate transport in via proton symport (periplasm to cytoplasm)
   H+ [periplasm] + Sulfate [periplasm] -> H+ [cytosol] + Sulfate [cytosol]

18. Cadmium (Cd+2) transport out via proton antiport (periplasm)
   Cadmium [cytosol] + H+ [periplasm] -> H+ [cytosol] + Cadmium [periplasm]
   Genes: czcD.1

19. Cadmium (+2) transport in via permease (no H+)
   Cadmium [periplasm] -> Cadmium [cytosol]

20. Zinc (Zn+2) transport out via proton antiport (periplasm)
   Zinc [cytosol] + H+ [periplasm] -> H+ [cytosol] + Zinc [periplasm]
   Genes: czcD.1

21. Zinc transport in via permease (no H+)
   Zinc [periplasm] -> Zinc [cytosol]

Genes: CBU_0095, czcD.1, feoB, CBU_0056, CBU_0371, rosB, CBU_1179, nhaP.2